Organism: Hymenochirus curtipes. Proteins placed by automatic annotation (unreviewed entries).

Sub-pathway: alpha-D-mannose 1-phosphate from D-fructose 6-phosphate
Step 2 of 2: phosphomannomutase (EC 5.4.2.8). Genes: G5DZR6, G5E2R3
  alpha-D-mannose 1-phosphate = D-mannose 6-phosphate [RHEA:11140]

Pathway: GDP-alpha-D-mannose biosynthesis (nucleotide-sugar biosynthesis) in Hymenochirus curtipes.
